Lyases: other lyases (EC 4.99) in the metabolic network seed_Seed224324_1 of Aquifex aeolicus (strain VF5)

- protoheme ferro-lyase (protoporphyrin-forming) (rxn00224): Protoporphyrin + Fe(2+) <=> heme b + 2 H(+) [cytoplasm]. Genes: peg.661. EC 4.99.1.1
